L-histidine biosynthesis in Cytobacillus firmus

Class: Amino-acid biosynthesis. Proteins placed by automatic annotation (unreviewed entries).

Sub-pathway: L-histidine from 5-phospho-alpha-D-ribose 1-diphosphate
Step 1 of 9: ATP phosphoribosyltransferase (EC 2.4.2.17). Genes: hisG (DFO70_108194, A0A366JTY8)
  1-(5-phospho-beta-D-ribosyl)-ATP + diphosphate = 5-phospho-alpha-D-ribose 1-diphosphate + ATP [RHEA:18473]
Step 3 of 9: phosphoribosyl-AMP cyclohydrolase (EC 3.5.4.19); phosphoribosyl-ATP diphosphatase (EC 3.6.1.31). Genes: hisI (DFO70_108188, A0A366JTC5)
  1-(5-phospho-beta-D-ribosyl)-5'-AMP + H2O = 1-(5-phospho-beta-D-ribosyl)-5-[(5-phospho-beta-D-ribosylamino)methylideneamino]imidazole-4-carboxamide [RHEA:20049]
  1-(5-phospho-beta-D-ribosyl)-ATP + H2O = 1-(5-phospho-beta-D-ribosyl)-5'-AMP + diphosphate + H(+) [RHEA:22828]
Step 4 of 9: 1-(5-phosphoribosyl)-5-[(5-phosphoribosylamino)methylideneamino]imidazole-4-carboxamide isomerase (EC 5.3.1.16). Genes: hisA (DFO70_108190, A0A366JS44)
  1-(5-phospho-beta-D-ribosyl)-5-[(5-phospho-beta-D-ribosylamino)methylideneamino]imidazole-4-carboxamide = 5-[(5-phospho-1-deoxy-D-ribulos-1-ylimino)methylamino]-1-(5-phospho-beta-D-ribosyl)imidazole-4-carboxamide [RHEA:15469]
Step 5 of 9: imidazole glycerol-phosphate synthase (EC 4.3.2.10). Genes: hisF (DFO70_108189, A0A366JTI1)
  5-[(5-phospho-1-deoxy-D-ribulos-1-ylimino)methylamino]-1-(5-phospho-beta-D-ribosyl)imidazole-4-carboxamide + L-glutamine = D-erythro-1-(imidazol-4-yl)glycerol 3-phosphate + 5-amino-1-(5-phospho-beta-D-ribosyl)imidazole-4-carboxamide + L-glutamate + H(+) [RHEA:24793]
Step 5 of 9: imidazole glycerol-phosphate synthase (EC 4.3.2.10); glutaminase (EC 3.5.1.2). Genes: hisH (DFO70_108191, A0A366JS38)
  5-[(5-phospho-1-deoxy-D-ribulos-1-ylimino)methylamino]-1-(5-phospho-beta-D-ribosyl)imidazole-4-carboxamide + L-glutamine = D-erythro-1-(imidazol-4-yl)glycerol 3-phosphate + 5-amino-1-(5-phospho-beta-D-ribosyl)imidazole-4-carboxamide + L-glutamate + H(+) [RHEA:24793]
  L-glutamine + H2O = L-glutamate + NH4(+) [RHEA:15889]
Step 6 of 9: imidazoleglycerol-phosphate dehydratase (EC 4.2.1.19). Genes: hisB (DFO70_108192, A0A366JS31)
  D-erythro-1-(imidazol-4-yl)glycerol 3-phosphate = 3-(imidazol-4-yl)-2-oxopropyl phosphate + H2O [RHEA:11040]
Step 7 of 9: histidinol-phosphate transaminase (EC 2.6.1.9). Genes: hisC (DFO70_11220, A0A366JMA0), hisC (DFO70_10126, A0A366K543)
  L-histidinol phosphate + 2-oxoglutarate = 3-(imidazol-4-yl)-2-oxopropyl phosphate + L-glutamate [RHEA:23744]
Step 8 of 9: histidinol-phosphatase (EC 3.1.3.15). Genes: DFO70_111204 (A0A366JNR7), DFO70_10570 (A0A366JZV7)
  L-histidinol phosphate + H2O = L-histidinol + phosphate [RHEA:14465]
Step 9 of 9: histidinol dehydrogenase (EC 1.1.1.23). Genes: hisD (DFO70_108193, A0A366JTJ2)
  L-histidinol + 2 NAD(+) + H2O = L-histidine + 2 NADH + 3 H(+) [RHEA:20641]

Not placed at a step:
Other members. Genes: hisZ (DFO70_108195, A0A366JS58)
